EMBL GEMs Parabacteroides chartae DSM 24967: Transport
Organism: Parabacteroides chartae DSM 24967
62 reactions and 48 genes.
The model file names no subsystems; reactions are grouped by the subsystem or pathway that their identifiers have in BiGG, VMH, KEGG or MetaCyc, so a group may be only a fragment of its pathway.

reaction | equation | compartment | EC | gene rule | PMID
Adenosine transport in via proton symport | Adenosine [extracellular space] + H+ [extracellular space] -> Adenosine [cytosol] + H+ [cytosol] | several | - | B5X57_RS01355 | -
L-arabinose transport via proton symport | L-Arabinose [extracellular space] + H+ [extracellular space] <-> L-Arabinose [cytosol] + H+ [cytosol] | several | - | B5X57_RS12060 | -
L aspartate reversible transport via proton symport | L-Aspartate [extracellular space] + H+ [extracellular space] <-> L-Aspartate [cytosol] + H+ [cytosol] | several | - | B5X57_RS14810 | -
Calcium efflux  via ABC system | ATP [cytosol] + Calcium [cytosol] + H2O [cytosol] -> ADP [cytosol] + H+ [cytosol] + Phosphate [cytosol] + Calcium [extracellular space] | several | 3.6.3, 3.6.3.8 | B5X57_RS10980 | -
Cadmium transport out via ABC system | ATP [cytosol] + Cadmium [cytosol] + H2O [cytosol] -> ADP [cytosol] + H+ [cytosol] + Phosphate [cytosol] + Cadmium [extracellular space] | several | 3.6.3.46 | WP_079683622.1 | -
Cadminum transport out via antiport | Cadmium [cytosol] + H+ [extracellular space] + Potassium [extracellular space] -> H+ [cytosol] + Potassium [cytosol] + Cadmium [extracellular space] | several | - | B5X57_RS00865 | -
Choline sulfate transport in via ABC system | ATP [cytosol] + H2O [cytosol] + Choline sulfate [extracellular space] -> ADP [cytosol] + H+ [cytosol] + Phosphate [cytosol] + Choline sulfate [cytosol] | several | - | - | -
Citrate transport in via Ni complex | Citrate [extracellular space] + H+ [extracellular space] + Nickel [extracellular space] -> Citrate [cytosol] + H+ [cytosol] + Nickel [cytosol] | several | - | - | -
Copper export via ATPase | ATP [cytosol] + Cu2+ [cytosol] + H2O [cytosol] -> ADP [cytosol] + H+ [cytosol] + Phosphate [cytosol] + Cu2+ [extracellular space] | several | 3.6.3.4 | B5X57_RS14840 | -
Cys Gly transport in via symport | Cys-Gly [extracellular space] + H+ [extracellular space] -> Cys-Gly [cytosol] + H+ [cytosol] | several | - | - | -
Cytidine transport in via proton symport | Cytidine [extracellular space] + H+ [extracellular space] -> Cytidine [cytosol] + H+ [cytosol] | several | - | B5X57_RS01355 | -
D-alanine transport via proton symport | D-Alanine [extracellular space] + H+ [extracellular space] <-> D-Alanine [cytosol] + H+ [cytosol] | several | - | B5X57_RS00860 | -
Dodecanoate transport via proton symport | Dodecanoate (n-C12:0) [periplasm] + H+ [periplasm] -> Dodecanoate (n-C12:0) [cytosol] + H+ [cytosol] | several | - | - | -
D-serine transport via proton symport | H+ [extracellular space] + D-Serine [extracellular space] <-> H+ [cytosol] + D-Serine [cytosol] | several | - | B5X57_RS00860 | -
Iron (II) transport via ABC system | ATP [cytosol] + H2O [cytosol] + Fe2+ [extracellular space] -> ADP [cytosol] + Fe2+ [cytosol] + H+ [cytosol] + Phosphate [cytosol] | several | - | feoB | -
Iron  III  dicitrate transport via ABC system | ATP [cytosol] + H2O [cytosol] + 2 Citrate [extracellular space] + Fe3+ [extracellular space] -> ADP [cytosol] + 2 Citrate [cytosol] + Fe3+ [cytosol] + H+ [cytosol] + Phosphate [cytosol] | several | - | B5X57_RS14495 | -
Formate transport in via proton symport | Formate [extracellular space] + H+ [extracellular space] -> Formate [cytosol] + H+ [cytosol] | several | - | B5X57_RS11660 | -
D galactose transport in via proton symport | D-Galactose [extracellular space] + H+ [extracellular space] -> D-Galactose [cytosol] + H+ [cytosol] | several | - | B5X57_RS05220 | -
Galactitol transport via PEP:Pyr PTS | Phosphoenolpyruvate [cytosol] + Galactitol [extracellular space] -> Galactitol 1-phosphate [cytosol] + Pyruvate [cytosol] | several | - | - | -
D-galacturonate transport via proton symport, reversible | D-Galacturonate [extracellular space] + H+ [extracellular space] <-> D-Galacturonate [cytosol] + H+ [cytosol] | several | - | B5X57_RS00455 or B5X57_RS02860 | -
D gluconate transport via proton symport | H+ [extracellular space] + D Gluconate [extracellular space] -> H+ [cytosol] + D Gluconate [cytosol] | several | - | B5X57_RS08480 | -
D-glucuronate transport via proton symport, reversible | D-Glucuronate [extracellular space] + H+ [extracellular space] <-> D-Glucuronate [cytosol] + H+ [cytosol] | several | - | B5X57_RS00455 or B5X57_RS02860 | -
Glucan transport via ATP transporter | ATP [cytosol] + H2O [cytosol] + Beta-1,3/1,4-glucan (Barley, n=6, Glc beta1->3,4 Glc) [extracellular space] -> ADP [cytosol] + H+ [cytosol] + Phosphate [cytosol] + Beta-1,3/1,4-glucan (Barley, n=6, Glc beta1->3,4 Glc) [cytosol] | several | - | - | -
Glucan transport via ATP transporter | ATP [cytosol] + H2O [cytosol] + Beta-1,3/1,4-glucan (Barley, n=4, Glc beta1->3,4 Glc) [extracellular space] -> ADP [cytosol] + H+ [cytosol] + Phosphate [cytosol] + Beta-1,3/1,4-glucan (Barley, n=4, Glc beta1->3,4 Glc) [cytosol] | several | - | - | -
L glutamate transport via proton symport  reversible | L-Glutamate [extracellular space] + H+ [extracellular space] <-> L-Glutamate [cytosol] + H+ [cytosol] | several | - | B5X57_RS14810 | -
Na+/glutamate symport | L-Glutamate [extracellular space] + Sodium [extracellular space] -> L-Glutamate [cytosol] + Sodium [cytosol] | several | - | B5X57_RS14810 | -
Glycerol 3 phosphate transport in via proton symport | Glycerol 3-phosphate [extracellular space] + H+ [extracellular space] -> Glycerol 3-phosphate [cytosol] + H+ [cytosol] | several | - | glpT | -
Glycine betaine transport via ABC system | ATP [cytosol] + H2O [cytosol] + Glycine betaine [extracellular space] -> ADP [cytosol] + Glycine betaine [cytosol] + H+ [cytosol] + Phosphate [cytosol] | several | - | B5X57_RS09590 and B5X57_RS09595 and B5X57_RS09600 | -
Glycine betaine transport via proton symport, reversible | Glycine betaine [extracellular space] + H+ [extracellular space] <-> Glycine betaine [cytosol] + H+ [cytosol] | several | - | - | -
Glycerol-3-phosphate : phosphate antiporter | Phosphate [cytosol] + Glycerol 3-phosphate [extracellular space] -> Glycerol 3-phosphate [cytosol] + Phosphate [extracellular space] | several | - | glpT | -
Glycerol transport via uniport (facilitated diffusion) | Glycerol [extracellular space] -> Glycerol [cytosol] | several | - | B5X57_RS06835 | -
Hexadecanoate transport via proton symport | H+ [periplasm] + Hexadecanoate (n-C16:0) [periplasm] -> H+ [cytosol] + Hexadecanoate (n-C16:0) [cytosol] | several | - | B5X57_RS09770 or B5X57_RS11515 | -
Inositol transport in via proton symport | H+ [extracellular space] + Myo-Inositol [extracellular space] <-> H+ [cytosol] + Myo-Inositol [cytosol] | several | - | - | -
Potassium ABC transporter | ATP [cytosol] + H2O [cytosol] + Potassium [extracellular space] -> ADP [cytosol] + H+ [cytosol] + Potassium [cytosol] + Phosphate [cytosol] | several | 3.6.3.12 | B5X57_RS13000 and kdpB and kdpA | -
Laminoribiose transport via ABC-transporter | ATP [cytosol] + H2O [cytosol] + Laminaribiose [extracellular space] -> ADP [cytosol] + H+ [cytosol] + Phosphate [cytosol] + Laminaribiose [cytosol] | several | - | - | -
Malate HNa lactate antiporter | L-Lactate [cytosol] + Sodium [cytosol] + 2 H+ [extracellular space] + L-Malate [extracellular space] -> 2 H+ [cytosol] + L-Malate [cytosol] + L-Lactate [extracellular space] + Sodium [extracellular space] | several | - | B5X57_RS03505 | -
Malate transport via diffusion (periplasm to cytosol) | H+ [periplasm] + L-Malate [periplasm] <-> H+ [cytosol] + L-Malate [cytosol] | several | - | - | -
MALTHPabc | ATP [cytosol] + H2O [cytosol] + Maltoheptaose [extracellular space] -> ADP [cytosol] + H+ [cytosol] + Maltoheptaose [cytosol] + Phosphate [cytosol] | several | - | - | -
Mannotetraose transport via ABC transporter | ATP [cytosol] + H2O [cytosol] + Mannotetraose [extracellular space] -> ADP [cytosol] + H+ [cytosol] + Phosphate [cytosol] + Mannotetraose [cytosol] | several | - | - | -
Magnesium transport via ABC system | ATP [cytosol] + H2O [cytosol] + Magnesium [extracellular space] -> ADP [cytosol] + H+ [cytosol] + Magnesium [cytosol] + Phosphate [cytosol] | several | 3.6.3.2 | B5X57_RS08070 | -
Magnesium transport in/out via permease (no H+) | Magnesium [extracellular space] -> Magnesium [cytosol] | several | - | mgtE or corA | -
Nitrite transport in via proton symport, reversible | H+ [extracellular space] + Nitrite [extracellular space] <-> H+ [cytosol] + Nitrite [cytosol] | several | - | B5X57_RS14470 | -
Nitrate transport in via proton symport | H+ [extracellular space] + Nitrate [extracellular space] -> H+ [cytosol] + Nitrate [cytosol] | several | - | B5X57_RS14470 | -
Octadecanoate transport via proton symport | H+ [periplasm] + Octadecanoate (n-C18:0) [periplasm] -> H+ [cytosol] + Octadecanoate (n-C18:0) [cytosol] | several | - | - | -
Octadecenoate transport via proton symport | H+ [periplasm] + Octadecenoate (n-C18:1) [periplasm] -> H+ [cytosol] + Octadecenoate (n-C18:1) [cytosol] | several | - | - | -
Phosphate transport via ABC system | ATP [cytosol] + H2O [cytosol] + Phosphate [extracellular space] -> ADP [cytosol] + H+ [cytosol] + 2 Phosphate [cytosol] | several | 3.6.3.27 | pstB or (pstA and pstC and B5X57_RS13485 and pstB) | -
Phosphate transport in/out via three Na+ symporter | 3 Sodium [extracellular space] + Phosphate [extracellular space] -> 3 Sodium [cytosol] + Phosphate [cytosol] | several | - | B5X57_RS03100 | -
L-proline transport via ABC system | ATP [cytosol] + H2O [cytosol] + L-Proline [extracellular space] -> ADP [cytosol] + H+ [cytosol] + Phosphate [cytosol] + L-Proline [cytosol] | several | - | B5X57_RS09590 and B5X57_RS09595 and B5X57_RS09600 | -
Raffinose transport in via proton symport | H+ [extracellular space] + Raffinose [extracellular space] -> H+ [cytosol] + Raffinose [cytosol] | several | - | - | -
Ferredoxin:NAD oxidoreductase ( 2 protons traslocation) | 3 H+ [cytosol] + NAD+ [cytosol] + Ferredoxin (reduced form 4:2) [cytosol] -> NADH [cytosol] + 2 H+ [extracellular space] + Ferredoxin (oxidized form 4:2) [cytosol] | several | - | B5X57_RS00210 and rsxA and B5X57_RS00200 and B5X57_RS00205 and rsxC and B5X57_RS00220 | -
Sulfate transport in via proton symport | H+ [extracellular space] + Sulfate [extracellular space] -> H+ [cytosol] + Sulfate [cytosol] | several | - | sulP | -
Sulfur diffusion | Sulfur [extracellular space] <-> Sulfur [cytosol] | several | - | none (spontaneous) | -
Taurine transport via ABC system | ATP [cytosol] + H2O [cytosol] + Taurine [extracellular space] -> ADP [cytosol] + H+ [cytosol] + Phosphate [cytosol] + Taurine [cytosol] | several | 3.6.3.36 | B5X57_RS00845 and B5X57_RS00850 | -
Thymidine transport in via proton symport | H+ [extracellular space] + Thymidine [extracellular space] -> H+ [cytosol] + Thymidine [cytosol] | several | - | B5X57_RS01355 | -
Tetradecanoate transport via proton symport | H+ [periplasm] + Tetradecanoate (n-C14:0) [periplasm] -> H+ [cytosol] + Tetradecanoate (n-C14:0) [cytosol] | several | - | - | -
Uracil transport in via proton symport | H+ [extracellular space] + Uracil [extracellular space] -> H+ [cytosol] + Uracil [cytosol] | several | - | B5X57_RS06910 | -
Xanthine transport in via proton symport | H+ [extracellular space] + Xanthine [extracellular space] -> H+ [cytosol] + Xanthine [cytosol] | several | - | B5X57_RS06465 or B5X57_RS14820 | -
Xylotriose ABC transport | ATP [cytosol] + H2O [cytosol] + Xylotriose [extracellular space] -> ADP [cytosol] + H+ [cytosol] + Phosphate [cytosol] + Xylotriose [cytosol] | several | - | - | -
Oligo-xylan ABC transport | ATP [cytosol] + H2O [cytosol] + Xylan (4 backbone units, 1 glcur side chain) [extracellular space] -> ADP [cytosol] + H+ [cytosol] + Phosphate [cytosol] + Xylan (4 backbone units, 1 glcur side chain) [cytosol] | several | - | - | -
Xylobiose ABC transport | ATP [cytosol] + H2O [cytosol] + Xylobiose [extracellular space] -> ADP [cytosol] + H+ [cytosol] + Phosphate [cytosol] + Xylobiose [cytosol] | several | - | - | -
D-xylose transport in via proton symport | H+ [extracellular space] + D-Xylose [extracellular space] -> H+ [cytosol] + D-Xylose [cytosol] | several | - | xylE | -
Zinc transport out via antiport | Zinc [cytosol] + H+ [extracellular space] + Potassium [extracellular space] -> H+ [cytosol] + Potassium [cytosol] + Zinc [extracellular space] | several | - | B5X57_RS00865 | -

Genes: B5X57_RS01355, B5X57_RS12060, B5X57_RS14810, B5X57_RS10980, WP_079683622.1, B5X57_RS00865, B5X57_RS14840, B5X57_RS00860, feoB, B5X57_RS14495, B5X57_RS11660, B5X57_RS05220, B5X57_RS00455, B5X57_RS02860, B5X57_RS08480, glpT, B5X57_RS09590, B5X57_RS09595, B5X57_RS09600, B5X57_RS06835, B5X57_RS09770, B5X57_RS11515, B5X57_RS13000, kdpB, kdpA, B5X57_RS03505, B5X57_RS08070, mgtE, corA, B5X57_RS14470, pstB, pstA, pstC, B5X57_RS13485, B5X57_RS03100, B5X57_RS00210, rsxA, B5X57_RS00200, B5X57_RS00205, rsxC, B5X57_RS00220, sulP, B5X57_RS00845, B5X57_RS00850, B5X57_RS06910, B5X57_RS06465, B5X57_RS14820, xylE